Organism: Paracoccus liaowanqingii. Proteins placed by automatic annotation (unreviewed entries).

Sub-pathway: protoheme from protoporphyrin-IX
Step 1 of 1: protoporphyrin ferrochelatase (EC 4.98.1.1); coproporphyrin ferrochelatase (EC 4.99.1.9). Genes: hemH (E4L95_18965, A0A4Z1BZ15)
  heme b + 2 H(+) = protoporphyrin IX + Fe(2+) [RHEA:22584]
  Fe-coproporphyrin III + 2 H(+) = coproporphyrin III + Fe(2+) [RHEA:49572]

Pathway: protoheme biosynthesis (porphyrin-containing compound metabolism) in Paracoccus liaowanqingii.
